Organism: Eucalyptus grandis
Source: MapMan bin assignment (MapMan 3, Phytozome 201)

Genes assigned to this bin (1):
- LOC104426487 (arginine biosynthesis bifunctional protein ArgJ, chloroplastic)

MapMan bin: amino acid metabolism > synthesis > glutamate family > arginine > acetylglutamate kinase
Identifier: 13.1.2.3.2
Parent bin: amino acid metabolism > synthesis > glutamate family > arginine
